EMBL GEMs Micromonospora rhizosphaerae DSM 45431, a genome-scale metabolic model of Micromonospora rhizosphaerae DSM 45431: subsystems with one or two reactions
The model file names no subsystems; reactions are grouped by the subsystem or pathway that their identifiers have in BiGG, VMH, KEGG or MetaCyc, so a group may be only a fragment of its pathway.

Aromatic Acid Breakdown
1. HPA permease (3HOXPACt2pp)
   H+ [periplasm] + 3 Hydroxyphenylacetic acid [periplasm] → H+ [cytosol] + 3 Hydroxyphenylacetic acid [cytosol]
   Genes: WP_091342965.1 or WP_091343820.1
2. HPA monooxygenase (3HPAOX), EC 1.14.14.9
   H+ + Nicotinamide adenine dinucleotide - reduced + O2 + 3 Hydroxyphenylacetic acid → H2O + Nicotinamide adenine dinucleotide + 3-4-Dihydroxyphenylacetate  (cytosol)
   Genes: WP_091342233.1 and WP_091342355.1

Benzoate degradation
1. 3-oxoadipyl-CoA thiolase (3OXCOAT), EC 2.3.1.174
   Coenzyme A + 3-Oxoadipyl-CoA → Acetyl-CoA + Succinyl-CoA  (cytosol)
   Genes: WP_091338650.1 or WP_091340148.1

Tyrosine metabolism
1. 4 carboxy 2 hydroxymuconate 6 semialdehyde dehydrogenase (4C2HM6SADH), EC 1.2.1.60
   H2O + Nicotinamide adenine dinucleotide + 2-Hydroxy-5-carboxymethylmuconate-Semialdehyde → 2 H+ + Nicotinamide adenine dinucleotide - reduced + 5-Carboxymethyl-2-hydroxymuconate  (cytosol)
2. 2-hydroxyhepta-2,4-diene-1,7-dioate isomerase (HHDDI)
   2-Hydroxyhepta-2-4-dienedioate ⇌ 2-Oxohept-3-ene-1,7-dioate  (cytosol)
   Genes: WP_091342121.1 or WP_091345425.1

Aminosugars metabolism
1. Phosphoacetylglucosamine mutase (ACGAMPM), EC 5.4.2.3
   N-Acetyl-D-glucosamine 6-phosphate ⇌ N-Acetyl-D-glucosamine 1-phosphate  (cytosol)
   Genes: WP_091335523.1

Nucleotides
1. Adenylate kinase (d form) (ADKd)
   DAMP + DATP ⇌ 2 DADP  (cytosol)
   Genes: WP_091335626.1
2. Sulfate adenylyltransferase (SADT), EC 2.7.7.4
   ATP + H+ + Sulfate → Adenosine 5'-phosphosulfate + Diphosphate  (cytosol)
   Genes: WP_091338162.1 and WP_091338165.1

Purine synthesis
1. Adenosine kinase (ADNK3)
   Adenosine + GTP → AMP + GDP + H+  (cytosol)
   Genes: WP_091346345.1
2. Adenosine kinase (ADNK4)
   Adenosine + DGTP → AMP + DGDP + H+  (cytosol)
   Genes: WP_091346345.1

Thiamine metabolism
1. 4 amino 5 hydroxymethyl 2 methylpyrimidine synthetase (AHMMPS)
   5-amino-1-(5-phospho-D-ribosyl)imidazole + 2 H+ → 4-Amino-5-hydroxymethyl-2-methylpyrimidine + Glycolaldehyde + Phosphate  (cytosol)
   Genes: WP_091335587.1

Coenzymes and prosthetic groups
1. 4 amino 5 hydroxymethyl 2 methylpyrimidine synthetase (AHMMPS_1)
   5-amino-1-(5-phospho-D-ribosyl)imidazole + H2O → 4-Amino-5-hydroxymethyl-2-methylpyrimidine + Glycolaldehyde + 0.5 O2 + Phosphate  (cytosol)
   Genes: WP_091335587.1

IMP Biosynthesis
1. Phosphoribosylaminoimidazole carboxylase (AIRCr), EC 4.1.1.21
   5-amino-1-(5-phospho-D-ribosyl)imidazole + CO2 ⇌ 5-amino-1-(5-phospho-D-ribosyl)imidazole-4-carboxylate + H+  (cytosol)
   Genes: WP_091338750.1 and WP_091338753.1

Stickland Reaction
1. D-alanine transaminase (ALATA_D), EC 2.6.1.21
   2-Oxoglutarate + D-Alanine ⇌ D-Glutamate + Pyruvate  (cytosol)

Glycerolipid metabolism
1. Alcohol dehydrogenase  glycerol  NADP (ALCD19y), EC 1.1.1.72
   D-Glyceraldehyde + H+ + Nicotinamide adenine dinucleotide phosphate - reduced → Glycerol + Nicotinamide adenine dinucleotide phosphate  (cytosol)
   Genes: WP_091343050.1 or WP_091343333.1
2. D-Glyceraldehyde dehydrogenase (GLYALDDr), EC 1.2.1.3
   D-Glyceraldehyde + H2O + Nicotinamide adenine dinucleotide → (R)-Glycerate + 2 H+ + Nicotinamide adenine dinucleotide - reduced  (cytosol)
   Genes: WP_091338306.1 or WP_091345713.1

1 2 Propanediol Catabolism
1. Alcohol dehydrogenase Propanal (ALCD3ir), EC 1.1.1.202
   H+ + Nicotinamide adenine dinucleotide - reduced + Propanal ⇌ Nicotinamide adenine dinucleotide + 1-Propanol  (cytosol)
   Genes: WP_091342239.1
2. Methylmalonate-semialdehyde dehydrogenase (propanol) (MMSAD2), EC 1.2.1.87
   Coenzyme A + Nicotinamide adenine dinucleotide + Propanal ⇌ H+ + Nicotinamide adenine dinucleotide - reduced + Propanoyl-CoA  (cytosol)
   Genes: WP_091344131.1

Purine metabolism
1. Allantoin transport in via proton symport (ALLTNt2r)
   Allantoin [extracellular space] + H+ [extracellular space] ⇌ Allantoin [cytosol] + H+ [cytosol]
   Genes: WP_091344137.1
2. Nucleoside diphosphate kinase  ATPIDP (NDPK9), EC 2.7.4.6
   ATP + IDP → ADP + ITP  (cytosol)
   Genes: WP_091346933.1

Ubiquinone Biosynthesis
1. S-adenosylmethione:2-demthylmenaquinone methyltransferase (menaquinone 8) (AMMQT8)
   2-Demethylmenaquinone 8 + S-Adenosyl-L-methionine + H+ → S-Adenosyl-L-homocysteine + Menaquinol 8  (cytosol)
   Genes: WP_091337398.1

Starch metabolism
1. Amylose hydrolysis by alpha-1,4-amylase (AMYLe)
   199 H2O + Amylose (n=300 repeat units, alpha-1,4-glc) → 100 D-Glucose + 100 Maltose  (extracellular space)
   Genes: WP_091341168.1

ATP-driven transport
1. L-arginine transport via ABC system (ARGabc), EC 3.6.3.21
   ATP [cytosol] + H2O [cytosol] + L-Arginine [extracellular space] → ADP [cytosol] + L-Arginine [cytosol] + H+ [cytosol] + Phosphate [cytosol]
   Genes: WP_091344817.1 and WP_091344819.1 and WP_091346031.1
2. L-threonine transport via ABC system (THRabc)
   ATP [cytosol] + H2O [cytosol] + L-Threonine [extracellular space] → ADP [cytosol] + H+ [cytosol] + Phosphate [cytosol] + L-Threonine [cytosol]
   Genes: WP_091341499.1 and WP_091343329.1 and WP_091346039.1 and WP_091346040.1 and WP_091349629.1

Urea cycle/amino group metabolism
1. Arginase (ARGN), EC 3.5.3.1
   L-Arginine + H2O → Ornithine + Urea  (cytosol)
   Genes: WP_091342618.1

Glycine, serine and threonine metabolism
1. Betaine-aldehyde dehydrogenase (BETALDHx), EC 1.2.1.8
   Betaine aldehyde + H2O + Nicotinamide adenine dinucleotide → Glycine betaine + 2 H+ + Nicotinamide adenine dinucleotide - reduced  (cytosol)
   Genes: WP_091342202.1 or WP_091342793.1
2. Glycine-cleavage complex (GCCa), EC 1.4.4.2
   Glycine + H+ + Lipoylprotein → CO2 + S Aminomethyldihydrolipoylprotein  (cytosol)
   Genes: WP_091343995.1

Alternate Carbon and Nitrogen source, Amines and Polyamines Metabolism
1. Betaine-aldehyde dehydrogenase (BETALDHy), EC 1.2.1.8
   Betaine aldehyde + H2O + Nicotinamide adenine dinucleotide phosphate → Glycine betaine + 2 H+ + Nicotinamide adenine dinucleotide phosphate - reduced  (cytosol)
   Genes: WP_091342202.1 or WP_091342793.1
2. CHOLINE-SULFATASE-RXN (CHOLSH), EC 3.1.6.6
   H2O + Choline sulfate → Choline + H+ + Sulfate  (cytosol)
   Genes: WP_091342624.1

Butanoate metabolism
1. R R  butanediol dehydrogenase (BTDD_RR), EC 1.1.1.4
   Nicotinamide adenine dinucleotide + R R 2 3 Butanediol ⇌ H+ + Nicotinamide adenine dinucleotide - reduced + R Acetoin  (cytosol)
   Genes: WP_091345602.1
2. HCO3 equilibration reaction (HCO3E), EC 4.2.1.1
   CO2 + H2O ⇌ H+ + Bicarbonate  (cytosol)
   Genes: WP_091337766.1 (can also be spontaneous)

Other Amino Acid Metabolism
1. Choline dehydrogenase (CHOLD), EC 1.1.1.1
   Choline + Nicotinamide adenine dinucleotide → Betaine aldehyde + H+ + Nicotinamide adenine dinucleotide - reduced  (cytosol)
   Genes: WP_091342349.1
2. D amino acid oxidase (DALAOX), EC 1.4.3.3
   D-Alanine + H2O + O2 → Hydrogen peroxide + Ammonium + Pyruvate  (cytosol)
   Genes: WP_091340950.1

Transport, ABC system
1. Choline sulfate ABC transporter (CHOLSabc)
   ATP [cytosol] + H2O [cytosol] + Choline sulfate [periplasm] → ADP [cytosol] + H+ [cytosol] + Phosphate [cytosol] + Choline sulfate [cytosol]
   Genes: WP_091336277.1 and WP_091345607.1 and WP_091349829.1

Methanogenesis
1. CODH2r
   H2O + 2 Ferredoxin (oxidized) 2[4Fe-4S] + Carbon monoxide → CO2 + 2 H+ + 2 Ferredoxin (reduced) 2[4Fe-4S]  (cytosol)
   Genes: WP_091345239.1 and WP_091345241.1 and WP_091345243.1

Folate biosynthesis
1. Dihydroneopterin aldolase (DHNPA_1)
   Dihydroneopterin → Glycolaldehyde + 2 Amino 4 hydroxy 6 hydroxymethyl 7 8 dihydropteridine  (cytosol)

UTP/CTP de novo Synthesis
1. DHORD3, EC 1.3.3.1
   (S)-Dihydroorotate + Menaquinone 6 ⇌ Orotate + Menaquinol 6  (cytosol)
   Genes: WP_091348884.1

Riboflavin metabolism
1. GTP cyclohydrolase II (GTPCII)
   GTP + 3 H2O → Formate + 2 H+ + Diphosphate + 2 5 Diamino 6 hydroxy 4 5 phosphoribosylamino pyrimidine  (cytosol)
   Genes: WP_091341660.1 or WP_091344825.1
2. Diaminohydroxyphosphoribosylaminopyrimidine deaminase (DHPPDA)
   H+ + H2O + 2 5 Diamino 6 hydroxy 4 5 phosphoribosylamino pyrimidine → 5-Amino-6-(5'-phosphoribosylamino)uracil + Ammonium  (cytosol)
   Genes: WP_091341654.1

Fatty acid synthesis
1. Fatty acid biosynthesis (n-C20:0) (FASC200ACP)
   3 H+ + Malonyl-[acyl-carrier protein] + 2 Nicotinamide adenine dinucleotide phosphate - reduced + Octadecanoyl-ACP (n-C18:0ACP) → Acyl carrier protein + CO2 + H2O + 2 Nicotinamide adenine dinucleotide phosphate + Eicosanoyl-ACP (n-C20:0)  (cytosol)

Photosynthesis
1. Ferredoxin---NADP+ reductase (FNOR), EC 1.18.1.2
   H+ + Nicotinamide adenine dinucleotide phosphate + 2 Reduced ferredoxin ⇌ Nicotinamide adenine dinucleotide phosphate - reduced + 2 Oxidized ferredoxin  (cytosol)

Respiratory chain
1. FRDO, EC 1.18.1.2
   Nicotinamide adenine dinucleotide phosphate + Reduced ferredoxin ⇌ H+ + Nicotinamide adenine dinucleotide phosphate - reduced + Oxidized ferredoxin  (cytosol)
   Genes: WP_091337886.1 and WP_091337888.1

One carbon pool by folate
1. Glycine cleavage complex (GCCb), EC 2.1.2.10
   5,6,7,8-Tetrahydrofolate + S Aminomethyldihydrolipoylprotein → 5,10-Methylenetetrahydrofolate + Ammonium + Dihydrolipolprotein  (cytosol)
   Genes: WP_091346377.1

Glyoxylate and dicarboxylate metabolism
1. Glycolate oxidase (GLYCTO1), EC 1.1.3.15
   Glycolate + O2 → Glyoxylate + Hydrogen peroxide  (cytosol)
   Genes: WP_091336049.1 or WP_091344787.1 or (WP_091343653.1 and WP_091343655.1 and WP_091343658.1)
2. Glyoxylate oxidase (GLXO1)
   Glyoxylate + H2O + Nicotinamide adenine dinucleotide → 2 H+ + Nicotinamide adenine dinucleotide - reduced + Oxalate  (cytosol)
   Genes: WP_091338306.1 or WP_091345713.1

Glycogen Metabolism
1. Glycogen hydrolysis by samylases (GLYCOe)
   1124 H2O + Glycogen (n=1500 repeat units) (glc alpha 1,4/6 glc) → 750 D-Glucose + 375 Maltose  (extracellular space)
   Genes: WP_091341168.1

Calvin cycle/Pentose phosphate pathway
1. Glyoxalase I; Ni-dependent (GLYOX_1), EC 4.4.1.5
   (R)-S-Lactoylglutathione ⇌ Reduced glutathione + Methylglyoxal  (cytosol)
   Genes: WP_091340807.1

Channel-type facilitator
1. Potassium transport out via proton antiport (Kt3r)
   Potassium [cytosol] + H+ [extracellular space] → H+ [cytosol] + Potassium [extracellular space]
   Genes: WP_091337075.1
2. Nitrite transport, extracellular (NARK)
   Nitrite [cytosol] → Nitrite [extracellular space]
   Genes: WP_091335532.1

Starch and sucrose metabolism
1. Alpha glucosidase (MALT), EC 3.2.1.20
   H2O + Maltose → 2 D-Glucose  (cytosol)
   Genes: WP_091338194.1
2. Maltose phosphorylase (MPL), EC 2.4.1.8
   Maltose + Phosphate → D-Glucose + Beta D Glucose 1 phosphate  (cytosol)
   Genes: WP_091337727.1

Inositol phosphate metabolism
1. Myo Inositol 1 phosphate synthase (MI1PS), EC 5.5.1.4
   D-Glucose 6-phosphate → 1D-myo-Inositol 1-phosphate  (cytosol)
   Genes: WP_091336796.1 or WP_091346721.1

Inositol Metabolism
1. Methylmalonate-semialdehyde dehydrogenase (malonic semialdehyde) (MMSAD3), EC 1.2.1.27
   Coenzyme A + Malonate semialdehyde + Nicotinamide adenine dinucleotide → Acetyl-CoA + CO2 + Nicotinamide adenine dinucleotide - reduced  (cytosol)
   Genes: WP_091344131.1 or WP_091345268.1

Sugar Metabolism
1. MOTS
   Maltoheptaose → Maltooligosyltrehalose  (cytosol)
   Genes: WP_091349015.1
2. MOTH
   H2O + Maltooligosyltrehalose → Maltopentaose + Trehalose  (cytosol)
   Genes: WP_091342639.1

NAD Metabolism
1. Nicotinate-mononucleotide adenylyltransferase (NADS2), EC 6.3.5.1
   ATP + Deamino-NAD+ + L-Glutamine + H2O → AMP + L-Glutamate + H+ + Nicotinamide adenine dinucleotide + Diphosphate  (cytosol)
   Genes: WP_091346428.1 or WP_091346458.1
2. Purine nucleoside phosphorylase (PNP), EC 2.4.2.1
   Phosphate + N Ribosylnicotinamide C11H15N2O5 ⇌ H+ + Nicotinamide + Alpha-D-Ribose 1-phosphate  (cytosol)
   Genes: WP_091336480.1

Nicotinate and nicotinamide metabolism
1. NAPRTase (NAPRT), EC 2.4.2.11
   H+ + Nicotinate + 5-Phospho-alpha-D-ribose 1-diphosphate → Nicotinate D-ribonucleotide + Diphosphate  (cytosol)
   Genes: WP_091344421.1

Other
1. Ammomnium proton dissociation (NH3c)
   H+ + Ammonia ⇌ Ammonium  (cytosol)
   Genes: none (spontaneous)

Biomass and maintenance functions
1. Nucleoside-triphosphatase (ATP) (NTP1), EC 3.6.4.9
   ATP + H2O → ADP + H+ + Phosphate  (cytosol)
   Genes: WP_091336086.1 or WP_091337064.1 or WP_091350001.1 or WP_091350346.1
2. ATP maintenance requirement (ATPM), EC 3.6.1.15, 3.6.1.3, 3.6.1.5
   ATP + H2O → ADP + H+ + Phosphate  (cytosol)
   Genes: none (spontaneous)

Nitrite metabolism
1. NTRARz
   Nitrate + Reduced thioredoxin → H2O + Nitrite + Oxidized thioredoxin  (cytosol)
   Genes: WP_091339836.1

Gluconeogenesis
1. Pyruvate dehydrogenase (lipoamide) (PDHa), EC 1.2.4.1
   H+ + Pyruvate + Lipoamide → CO2 + S-Acetyldihydrolipoamide  (cytosol)
   Genes: WP_091335741.1 or WP_091343322.1 or (WP_091337051.1 and WP_091344612.1)
2. Pyruvate dehydrogenase (dihydrolipoamide) reversible (PDHbr), EC 2.3.1.12
   Coenzyme A + S-Acetyldihydrolipoamide ⇌ Acetyl-CoA + Dihydrolipoamide  (cytosol)
   Genes: WP_091337048.1

Respiration
1. Polyphosphate kinase (PPK2r)
   ATP + Diphosphate → ADP + Inorganic triphosphate  (cytosol)
   Genes: WP_091336027.1 or WP_091339883.1
2. Polyphosphate kinase (PPKr)
   ATP + Phosphate → ADP + Diphosphate  (cytosol)
   Genes: WP_091336027.1

CoA Biosynthesis
1. 4'-Phosphopantothenate:L-cysteine ligase (PPNCL3), EC 6.3.2.5
   D-4'-Phosphopantothenate + ATP + L-Cysteine → N-((R)-4-Phosphopantothenoyl)-L-cysteine + AMP + H+ + Diphosphate  (cytosol)
   Genes: WP_091341626.1

Vitamin B6 metabolism
1. Pyridoxine oxidase (PYDXNO), EC 1.4.3.5
   O2 + Pyridoxine → Hydrogen peroxide + Pyridoxal  (cytosol)
   Genes: WP_091337681.1

Pyridoxine Metabolism
1. Pyridoxal oxidase (PYDXO), EC 1.4.3.5
   2 Hydrogen peroxide + Pyridoxamine → 2 H2O + Ammonium + 0.5 O2 + Pyridoxal  (cytosol)
   Genes: WP_091337681.1

Secondary transporters
1. D sorbitol transport in via proton symport (SBTt2)
   H+ [extracellular space] + D-Sorbitol [extracellular space] → H+ [cytosol] + D-Sorbitol [cytosol]
   Genes: WP_091347882.1

Cofactor Metabolism
1. SHCHF2
   Fe2+ + Sirohydrochlorin 2 → 2 H+ + Siroheme  (cytosol)
   Genes: WP_091347077.1

Alanine, aspartate and glutamate metabolism
1. Serine-pyruvate aminotransferase (SPTc), EC 2.6.1.51
   Pyruvate + L-Serine ⇌ L-Alanine + Hydroxypyruvate  (cytosol)
   Genes: WP_091344195.1

Oxidoreduction of electron transfer metabolites
1. Succinyl-coA reductase (NADPH) (SSCOARy), EC 1.2.1.76
   H+ + Nicotinamide adenine dinucleotide phosphate - reduced + Succinyl-CoA ⇌ Coenzyme A + Nicotinamide adenine dinucleotide phosphate + Succinic semialdehyde  (cytosol)
   Genes: WP_091349707.1

Cofactor and Prosthetic Group Metabolism
1. Hydrogen peroxide reductase (thioredoxin) (THIORDXi), EC 1.11.1.16
   Hydrogen peroxide + Reduced thioredoxin → 2 H2O + Oxidized thioredoxin  (cytosol)
   Genes: (WP_073836974.1 and WP_091348552.1) or (WP_091338008.1 and WP_091348552.1)

Tryptophan metabolism
1. Tryptophan transaminase (TRPTA), EC 2.6.1.27
   2-Oxoglutarate + L-Tryptophan ⇌ L-Glutamate + Indolepyruvate  (cytosol)
   Genes: WP_091336823.1 or WP_091343394.1 or WP_091346125.1

Aminosugar metabolism
1. UDP-N-acetyl-D-glucosamine 2-epimerase (Hydrolysis) (UAG2EMA), EC 5.1.3.7
   H2O + UDP-N-acetyl-D-glucosamine → N-Acetyl-D-mannosamine + H+ + UDP  (cytosol)
   Genes: WP_091341134.1